# Solute transport > carrier-mediated transport > MFS superfamily > organic anion transporter (OATP)

Organism: Zea mays
Source: MapMan bin assignment (PLAZA 5.0)

Genes assigned to this bin (2):
- LOC100285732 (uncharacterized LOC100285732)
- LOC100381734 (putative sphingolipid transporter spinster homolog 2)

Identifier: 24.2.2.12
Parent bin: Solute transport > carrier-mediated transport > MFS superfamily
